Organism: Lotus japonicus
Source: MapMan bin assignment (MapMan store resource 543)

Genes assigned to this bin (1):
- lotjagi1g1v0746900

MapMan bin: Chromatin organisation > organelle machinery > DNA homeostasis > DNA exonuclease (DPD1)
Identifier: 12.7.3.1
Parent bin: Chromatin organisation > organelle machinery > DNA homeostasis
